Organism: Lotus japonicus
Source: MapMan bin assignment (PLAZA 5.0)

Type-I prenyltransferase heterodimer (3):
Lj3g0002937, Lj2g0009991, Lj1g0022473

Farnesyl-L-cysteine lyase (1):
Lj1g0003788

MapMan bin: Protein modification > lipidation > Cys-linked prenylation
Identifier: 18.3.2
Parent bin: Protein modification > lipidation
Child terms with annotated genes: Protein modification > lipidation > Cys-linked prenylation > type-I protein prenyltransferase heterodimer (3); Protein modification > lipidation > Cys-linked prenylation > farnesyl-L-cysteine lyase (FLCY) (1)
